Organism: Thermaerobacillus caldiproteolyticus. Proteins placed by automatic annotation (unreviewed entries).

Sub-pathway: L-homoserine from L-aspartate
Step 1 of 3: aspartate kinase (EC 2.7.2.4). Genes: HNR31_000707 (A0A7V9Z4K5), HNR31_000466 (A0A7W0BZ36), HNR31_001311 (A0A7W0BZK2)
  L-aspartate + ATP = 4-phospho-L-aspartate + ADP [RHEA:23776]
Step 2 of 3: aspartate-semialdehyde dehydrogenase (EC 1.2.1.11). Genes: asd (HNR31_000708, A0A7W0BXE3)
  L-aspartate 4-semialdehyde + phosphate + NADP(+) = 4-phospho-L-aspartate + NADPH + H(+) [RHEA:24284]
Step 3 of 3: homoserine dehydrogenase (EC 1.1.1.3). Genes: HNR31_002423 (A0A7W0BZ40)
  L-homoserine + NADP(+) = L-aspartate 4-semialdehyde + NADPH + H(+) [RHEA:15761]

Sub-pathway: L-methionine from L-homocysteine (MetE route)
Step 1 of 1: 5-methyltetrahydropteroyltriglutamate--homocysteine S-methyltransferase (EC 2.1.1.14). Genes: metE (HNR31_002022, A0A7V9Z791)
  5-methyltetrahydropteroyltri-L-glutamate + L-homocysteine = tetrahydropteroyltri-L-glutamate + L-methionine [RHEA:21196]

Sub-pathway: L-methionine from L-homocysteine (MetH route)
Step 1 of 1: methionine synthase (EC 2.1.1.13). Genes: HNR31_001656 (A0A7W0BYT3)
  (6S)-5-methyl-5,6,7,8-tetrahydrofolate + L-homocysteine = (6S)-5,6,7,8-tetrahydrofolate + L-methionine [RHEA:11172]

Sub-pathway: O-acetyl-L-homoserine from L-homoserine
Step 1 of 1: homoserine O-acetyltransferase (EC 2.3.1.31). Genes: metAA (HNR31_002693, A0A7V9Z8B9)
  L-homoserine + acetyl-CoA = O-acetyl-L-homoserine + CoA [RHEA:13701]

Pathway: L-methionine biosynthesis via de novo pathway (amino-acid biosynthesis) in Thermaerobacillus caldiproteolyticus.
